MapMan bin: Protein homeostasis > proteolysis > metallopeptidase activities > carboxypeptidase activities
Species: Populus trichocarpa
Database: MapMan bin assignment (PLAZA 5.0)
Identifier: 19.4.5.7
Parent bin: Protein homeostasis > proteolysis > metallopeptidase activities
Child terms with annotated genes: Protein homeostasis > proteolysis > metallopeptidase activities > carboxypeptidase activities > M14-class carboxypeptidase (2); Protein homeostasis > proteolysis > metallopeptidase activities > carboxypeptidase activities > M14-class carboxypeptidase (SOL) (1); Protein homeostasis > proteolysis > metallopeptidase activities > carboxypeptidase activities > M28-class carboxypeptidase (5)

Protein homeostasis > proteolysis > metallopeptidase activities > carboxypeptidase activities > M14-class carboxypeptidase (2):
LOC7496864, LOC7485635

Protein homeostasis > proteolysis > metallopeptidase activities > carboxypeptidase activities > M14-class carboxypeptidase (SOL) (1):
- LOC7469245 (carboxypeptidase SOL1)

Protein homeostasis > proteolysis > metallopeptidase activities > carboxypeptidase activities > M28-class carboxypeptidase (5):
- LOC7460017 (uncharacterized LOC7460017)
- LOC7469920 (probable glutamate carboxypeptidase AMP1)
- LOC7479882 (uncharacterized LOC7479882)
- LOC7480907 (uncharacterized LOC7480907)
- LOC7497629 (probable glutamate carboxypeptidase LAMP1)
